Organism: Buttiauxella noackiae ATCC 51607. Proteins placed by automatic annotation (unreviewed entries).

Sub-pathway: CoA from (R)-pantothenate
Step 1 of 5: pantothenate kinase (EC 2.7.1.33). Genes: coaA (M979_3737, A0A1B7HIB5)
  (R)-pantothenate + ATP = (R)-4'-phosphopantothenate + ADP + H(+) [RHEA:16373]
Step 3 of 5: phosphopantothenoylcysteine decarboxylase (EC 4.1.1.36); phosphopantothenate--cysteine ligase (CTP) (EC 6.3.2.5). Genes: coaBC (M979_3567, A0A1B7HIN6)
  N-[(R)-4-phosphopantothenoyl]-L-cysteine + H(+) = (R)-4'-phosphopantetheine + CO2 [RHEA:16793]
  (R)-4'-phosphopantothenate + L-cysteine + CTP = N-[(R)-4-phosphopantothenoyl]-L-cysteine + CMP + diphosphate + H(+) [RHEA:19397]
Step 4 of 5: pantetheine-phosphate adenylyltransferase (EC 2.7.7.3). Genes: coaD (M979_3572, A0A1B7HIN2)
  (R)-4'-phosphopantetheine + ATP + H(+) = 3'-dephospho-CoA + diphosphate [RHEA:19801]
Step 5 of 5: dephospho-CoA kinase (EC 2.7.1.24). Genes: coaE (M979_4230, A0A1B7HGM9)
  3'-dephospho-CoA + ATP = ADP + CoA + H(+) [RHEA:18245]

Pathway: coenzyme A biosynthesis (cofactor biosynthesis) in Buttiauxella noackiae ATCC 51607.
